Pathway: Cysteine and methionine metabolism - Pedobacter ginsengisoli
KEGG pathway pgs00270
Organism: Pedobacter ginsengisoli (Prokaryotes > Bacteria > Bacteroidota > Pedobacter)
The steps and any description are KEGG's general ones. This genome's genes are matched to them by orthology.
Only part of this genome's gene assignments is listed here.
Class: Metabolism > Amino acid metabolism

Cysteine and methionine are sulfur-containing amino acids. Cysteine is synthesized from serine through different pathways in different organism groups. In bacteria and plants, cysteine is converted from serine (via acetylserine) by transfer of hydrogen sulfide. In animals, methionine-derived homocysteine is used as sulfur source and its condensation product with serine (cystathionine) is converted to cysteine. Cysteine is metabolized to pyruvate in multiple routes. Methionine is an essential amino acid, which animals cannot synthesize. In bacteria and plants, methionine is synthesized from aspartate. S-Adenosylmethionine (SAM), synthesized from methionine and ATP, is a methyl group donor in many important transfer reactions including DNA methylation for regulation of gene expression. SAM may also be used to regenerate methionine in the methionine salvage pathway.

## Cysteine biosynthesis, homocysteine + serine => cysteine (module M00338, complete in this genome)
Step 1: L-Serine + L-Homocysteine => L-Cystathionine. L-Serine + L-Homocysteine <=> L-Cystathionine + H2O (R01290, EC 4.2.1.22). Catalysed by cystathionine beta-synthase: CPT03_01550.
Step 2: L-Cystathionine <=> L-Cysteine. L-Cystathionine + H2O <=> L-Cysteine + Ammonia + 2-Oxobutanoate (R01001, EC 4.4.1.1). Catalysed by cystathionine gamma-lyase: CPT03_03105.

## Methionine biosynthesis, aspartate => homoserine => methionine (module M00017, partly present)
Step 1: L-Aspartate => 4-Phospho-L-aspartate. ATP + L-Aspartate <=> ADP + 4-Phospho-L-aspartate (R00480, EC 2.7.2.4). Catalysed by aspartate kinase: CPT03_03020, CPT03_06870; bifunctional aspartokinase / homoserine dehydrogenase 1: CPT03_16115.
Step 2: 4-Phospho-L-aspartate => L-Aspartate 4-semialdehyde. L-Aspartate 4-semialdehyde + Orthophosphate + NADP+ <=> 4-Phospho-L-aspartate + NADPH + H+ (R02291, EC 1.2.1.11). Catalysed by aspartate-semialdehyde dehydrogenase: CPT03_15330.
Step 3: L-Aspartate 4-semialdehyde <=> L-Homoserine. L-Homoserine + NAD+ <=> L-Aspartate 4-semialdehyde + NADH + H+ (R01773, EC 1.1.1.3). Catalysed by homoserine dehydrogenase: CPT03_09540; bifunctional aspartokinase / homoserine dehydrogenase 1: CPT03_16115. Alternatively: L-Homoserine + NADP+ <=> L-Aspartate 4-semialdehyde + NADPH + H+ (R01775, EC 1.1.1.3). Catalysed by homoserine dehydrogenase: CPT03_09540; bifunctional aspartokinase / homoserine dehydrogenase 1: CPT03_16115.
Step 4: L-Homoserine <=> O-Succinyl-L-homoserine. Succinyl-CoA + L-Homoserine <=> CoA + O-Succinyl-L-homoserine (R01777, EC 2.3.1.46). Catalysed by homoserine O-acetyltransferase/O-succinyltransferase: metX (CPT03_09535).
Step 5: O-Succinyl-L-homoserine => L-Cystathionine. O-Succinyl-L-homoserine + L-Cysteine <=> L-Cystathionine + Succinate (R03260, EC 2.5.1.48). Catalysed by cystathionine gamma-synthase: CPT03_09525.
Step 6: From the product of step 3: L-Homoserine => O-Phospho-L-homoserine. ATP + L-Homoserine <=> ADP + O-Phospho-L-homoserine (R01771, EC 2.7.1.39). Catalysed by homoserine kinase: CPT03_16110.
Step 7: O-Phospho-L-homoserine => L-Cystathionine. Reaction R13363.
Step 8: L-Cystathionine => L-Homocysteine. Reaction R01286.
Step 9: L-Homocysteine => L-Methionine. 5-Methyltetrahydrofolate + L-Homocysteine <=> Tetrahydrofolate + L-Methionine (R00946, EC 2.1.1.13). Catalysed by 5-methyltetrahydrofolate--homocysteine methyltransferase: CPT03_16090. Alternatively: 5-Methyltetrahydropteroyltri-L-glutamate + L-Homocysteine <=> Tetrahydropteroyltri-L-glutamate + L-Methionine (R04405, EC 2.1.1.14). Catalysed by 5-methyltetrahydropteroyltriglutamate--homocysteine methyltransferase: CPT03_20770.

## Methionine degradation (module M00035, partly present)
Step 1: L-Methionine => S-Adenosyl-L-methionine. Orthophosphate + Diphosphate + S-Adenosyl-L-methionine <=> ATP + L-Methionine + H2O (R00177, EC 2.5.1.6). Catalysed by S-adenosylmethionine synthetase: CPT03_17500.
Step 2: S-Adenosyl-L-methionine => S-Adenosyl-L-homocysteine. Reaction R04858.
Step 3: S-Adenosyl-L-homocysteine => L-Homocysteine. S-Adenosyl-L-homocysteine + H2O <=> Adenosine + L-Homocysteine (R00192, EC 3.13.2.1). Catalysed by adenosylhomocysteinase: CPT03_15445.
Step 4: L-Serine + L-Homocysteine => L-Cystathionine. Reaction R01290 (CPT03_01550), as in step 1 of module M00338.

## Further reactions
* L-Serine <=> O-Acetyl-L-serine. L-Serine + Acetyl-CoA <=> O-Acetyl-L-serine + CoA (R00586, EC 2.3.1.30). Catalysed by serine O-acetyltransferase: CPT03_08280, CPT03_16575.
* Methanethiol => L-Methionine. O-Acetyl-L-homoserine + Methanethiol <=> L-Methionine + Acetate (R00651, EC 2.5.1.49). Catalysed by O-acetylhomoserine (thiol)-lyase: CPT03_00895.
* L-Homoserine => O-Acetyl-L-homoserine. Acetyl-CoA + L-Homoserine <=> CoA + O-Acetyl-L-homoserine (R01776, EC 2.3.1.31). Catalysed by homoserine O-acetyltransferase/O-succinyltransferase: metX.
* O-Acetyl-L-homoserine => L-Homocysteine. O-Acetyl-L-homoserine + Hydrogen sulfide <=> L-Homocysteine + Acetate (R01287, EC 2.5.1.49). Catalysed by O-acetylhomoserine (thiol)-lyase: CPT03_00895.
* O-Acetyl-L-homoserine => L-Homocysteine. O-Acetyl-L-homoserine + Thiosulfate + Thioredoxin + H+ <=> L-Homocysteine + Sulfite + Thioredoxin disulfide + Acetate (R02026). Catalysed by cystathionine gamma-synthase: CPT03_09525; O-acetylhomoserine (thiol)-lyase: CPT03_00895.
* O-Acetyl-L-homoserine => L-Cystathionine. O-Acetyl-L-homoserine + L-Cysteine <=> L-Cystathionine + Acetate (R03217, EC 2.5.1.48). Catalysed by cystathionine gamma-synthase: CPT03_09525.
* O-Succinyl-L-homoserine => 2-Oxobutanoate. O-Succinyl-L-homoserine + H2O <=> 2-Oxobutanoate + Succinate + Ammonia (R00999, EC 2.5.1.48). Catalysed by cystathionine gamma-synthase: CPT03_09525.
* 2-Oxobutanoate <=> (S)-2-Aminobutanoate. (S)-2-Aminobutanoate + 2-Oxoglutarate <=> 2-Oxobutanoate + L-Glutamate (R10991, EC 2.6.1.42). Catalysed by branched-chain amino acid aminotransferase: CPT03_00480, CPT03_13910, CPT03_20055.
* O-Succinyl-L-homoserine => L-Homocysteine. O-Succinyl-L-homoserine + Hydrogen sulfide <=> L-Homocysteine + Succinate (R01288, EC 2.5.1.48). Catalysed by cystathionine gamma-synthase: CPT03_09525.
* L-Cysteine <=> Pyruvate. L-Cysteine + H2O <=> Hydrogen sulfide + Pyruvate + Ammonia (R00782, EC 4.4.1.1). Catalysed by cystathionine gamma-lyase: CPT03_03105.
* 3-Sulfino-L-alanine => 3-Sulfinylpyruvate. 3-Sulfino-L-alanine + 2-Oxoglutarate <=> 3-Sulfinylpyruvate + L-Glutamate (R02619, EC 2.6.1.1). Catalysed by aspartate aminotransferase: CPT03_02330, CPT03_05015, CPT03_18105.
* Mercaptopyruvate => Pyruvate. Mercaptopyruvate + Thioredoxin <=> Hydrogen sulfide + Pyruvate + Thioredoxin disulfide (R03105, EC 2.8.1.2). Catalysed by thiosulfate/3-mercaptopyruvate sulfurtransferase: CPT03_04545.
* L-Cysteine <=> Mercaptopyruvate. L-Cysteine + 2-Oxoglutarate <=> Mercaptopyruvate + Glutamate (R00896, EC 2.6.1.1). Catalysed by aspartate aminotransferase: CPT03_02330, CPT03_05015, CPT03_18105.
* L-Cysteate <=> 3-Sulfopyruvate. L-Cysteate + 2-Oxoglutarate <=> 3-Sulfopyruvate + L-Glutamate (R02433, EC 2.6.1.1). Catalysed by aspartate aminotransferase: CPT03_02330, CPT03_05015, CPT03_18105.
* L-Cystine => Thiocysteine. L-Cystine + H2O <=> Pyruvate + Ammonia + Thiocysteine (R02408, EC 4.4.1.1). Catalysed by cystathionine gamma-lyase: CPT03_03105.
* L-Serine => Dehydroalanine. L-Serine <=> Dehydroalanine + H2O (R00590, EC 4.3.1.17). Catalysed by L-serine dehydratase: CPT03_19985.
* O-Phospho-L-serine <=> 3-Phosphonooxypyruvate. O-Phospho-L-serine + 2-Oxoglutarate <=> 3-Phosphonooxypyruvate + L-Glutamate (R04173, EC 2.6.1.52). Catalysed by phosphoserine aminotransferase: CPT03_00320, CPT03_09615, CPT03_13670.
* 3-Phosphonooxypyruvate <=> 3-Phospho-D-glycerate. 3-Phospho-D-glycerate + NAD+ <=> 3-Phosphonooxypyruvate + NADH + H+ (R01513, EC 1.1.1.95). Catalysed by D-3-phosphoglycerate dehydrogenase / 2-oxoglutarate reductase: CPT03_08675, CPT03_09610, CPT03_16155, CPT03_20065.
* 1-Aminocyclopropane-1-carboxylate => 2-Oxobutanoate. 1-Aminocyclopropane-1-carboxylate + H2O <=> 2-Oxobutanoate + Ammonia (R00997, EC 3.5.99.7). Catalysed by 1-aminocyclopropane-1-carboxylate deaminase: CPT03_00470.
* O-Acetyl-L-serine => S-Sulfo-L-cysteine. O-Acetyl-L-serine + Thiosulfate <=> S-Sulfo-L-cysteine + Acetate (R03132, EC 2.5.1.144). Catalysed by S-sulfo-L-cysteine synthase (O-acetyl-L-serine-dependent): CPT03_08275.
* L-Methionine S-oxide => L-Methionine. L-Methionine + Thioredoxin disulfide + H2O <=> L-Methionine S-oxide + Thioredoxin (R02025, EC 1.8.4.14). Catalysed by L-methionine (R)-S-oxide reductase: CPT03_08995.
* (2R)-3-Sulfolactate <=> 3-Sulfopyruvate. (2R)-3-Sulfolactate + NAD+ <=> 3-Sulfopyruvate + NADH + H+ (R07136, EC 1.1.1.37). Catalysed by malate dehydrogenase: mdh (CPT03_22280).

## Modules complete in this genome
* Cysteine biosynthesis, homocysteine + serine => cysteine (M00338)
